RNA polymerase - Sinorhizobium fredii HH103
KEGG pathway sfh03020
Organism: Sinorhizobium fredii HH103 (Prokaryotes > Bacteria > Alphaproteobacteria > Sinorhizobium)
Genes are placed on KEGG's reference pathway by orthology. The organism may not use every step.
Class: Genetic Information Processing > Transcription

[Genes]
  rpoB (SFHH103_01067): DNA-directed RNA polymerase, beta subunit [K03043; EC 2.7.7.6]
  rpoC (SFHH103_01068): DNA-directed RNA polymerase beta' chain [K03046; EC 2.7.7.6]
  rpoA (SFHH103_01099): DNA-directed RNA polymerase subunit alpha [K03040; EC 2.7.7.6]
  rpoZ (SFHH103_00756): DNA-directed RNA polymerase subunit omega [K03060; EC 2.7.7.6]
